A KEGG organism pathway
Organism: Ziziphus jujuba (Chinese jujube) (Eukaryotes > Plants > Eudicots > Buckthorn family)
Projected from a reference pathway through KEGG orthologs, so not all of it need apply to this organism.

Genes
107421847: endonuclease III homolog 1, chloroplastic isoform X2 [K10773; EC 3.2.2.-, 4.2.99.18]
107407367: uracil-DNA glycosylase, mitochondrial [K03648; EC 3.2.2.27]
107415817: adenine DNA glycosylase isoform X1 [K03575; EC 3.2.2.31]
107409860: DNA-3-methyladenine glycosylase [K03652; EC 3.2.2.21]
107412932: polynucleotide 3'-phosphatase ZDP isoform X1 [K08073; EC 3.1.3.32, 2.7.1.78]
107419554: tyrosyl-DNA phosphodiesterase 1 [K10862; EC 3.1.4.-]
107423409: DNA polymerase lambda isoform X4 [K03512; EC 2.7.7.7, 4.2.99.-]
107425942: poly [ADP-ribose] polymerase 1 isoform X2 [K24070; EC 2.4.2.30]
107405971: poly [ADP-ribose] polymerase 2 isoform X1 [K28005; EC 2.4.2.30]
107409492: protein ADP-ribosyltransferase PARP3 isoform X1 [K10798; EC 2.4.2.-]
107415659: poly(ADP-ribose) glycohydrolase 1 isoform X1 [K07759; EC 3.2.1.143]
107430895: transcription factor bHLH140 [K10863; EC 3.6.1.70, 3.6.1.71, 3.6.1.72]
107406683: DNA-repair protein XRCC1 [K10803]
107409097: DNA polymerase delta catalytic subunit isoform X1 [K02327; EC 2.7.7.7]
107432337: DNA polymerase delta small subunit isoform X1 [K02328]
107403900: uncharacterized protein LOC107403900 [K03504]
107404725: uncharacterized protein LOC107404725 [K03505]
107410533: DNA polymerase epsilon catalytic subunit [K02324; EC 2.7.7.7]
107419650: DNA polymerase epsilon subunit [K02325; EC 2.7.7.7]
107418871: DNA polymerase II subunit B4 [K02326; EC 2.7.7.7]
107410938: proliferating cell nuclear antigen [K04802]
107413758: LOW QUALITY PROTEIN: proliferating cell nuclear antigen [K04802]
107413769: proliferating cell nuclear antigen isoform X1 [K04802]
107410679: replication factor [K10754]

Name of this pathway: Base excision repair - Ziziphus jujuba (Chinese jujube)
KEGG pathway zju03410
Class: Genetic Information Processing > Replication and repair
